D-glycero-D-manno-heptose 7-phosphate biosynthesis in Leptospira fainei serovar Hurstbridge str. BUT 6

Class: Carbohydrate biosynthesis. Proteins placed by automatic annotation (unreviewed entries).

Sub-pathway: D-glycero-alpha-D-manno-heptose 7-phosphate and D-glycero-beta-D-manno-heptose 7-phosphate from sedoheptulose 7-phosphate
Step 1 of 1: D-sedoheptulose-7-phosphate isomerase (EC 5.3.1.28). Genes: gmhA (LEP1GSC058_2211, S3V4K6)
  2 D-sedoheptulose 7-phosphate = D-glycero-alpha-D-manno-heptose 7-phosphate + D-glycero-beta-D-manno-heptose 7-phosphate [RHEA:27489]
